Glycerophospholipid metabolism in Campylobacter coli BFR CA 9557
Subsystem of AGORA2 Campylobacter coli BFR CA 9557, a genome-scale metabolic model of Campylobacter coli BFR CA 9557, version 2.01. It holds 127 reactions and 12 genes.

- S-Adenosyl-L-homocysteine + H2O => Adenine + S-Ribosyl-L-homocysteine in the cytosol. S-adenosylhomocysteine nucleosidase (EC 3.2.2.9), no gene assigned.
- 14-methyl-hexa-decanoyl-ACP + CoA <=> acyl carrier protein + fa12coa,Anteiso-C17:0 CoA Anteisoheptadecanoyl-CoA in the cytosol. 14-methyl-hexa-decanoyl-ACP[acyl-carrier-protein] transferase (EC 2.3.1.180), encoded by Campylobacter_coli_BFR_CA_9557__.RAST.CDS.429.
- 2-methylbutanoyl-CoA(4-) + acyl carrier protein <=> 2-methylbutanoyl-ACP,2-methylbutyryl-ACP + CoA in the cytosol. 2-methylbutanoyl-CoA[acyl-carrier-protein] transferase (EC 2.3.1.180), encoded by Campylobacter_coli_BFR_CA_9557__.RAST.CDS.429.
- 12-methyl-tetra-decanoyl-ACP + CoA <=> acyl carrier protein + fa4coa,Anteiso-C15:0 CoA Anteisopentadecanoyl-CoA in the cytosol. 12-methyl-tetra-decanoyl-ACP[acyl-carrier-protein] transferase (EC 2.3.1.180), encoded by Campylobacter_coli_BFR_CA_9557__.RAST.CDS.429.
- acyl carrier protein + isobutyryl-CoA(4-) <=> 2-methylpropionyl-ACP,isobutyryl-ACP + CoA in the cytosol. 2-methylpropionyl-CoA[acyl-carrier-protein] transferase (EC 2.3.1.180), encoded by Campylobacter_coli_BFR_CA_9557__.RAST.CDS.429.
- 14-methyl-pentadecanoyl-ACP + CoA <=> acyl carrier protein + fa6coa,Iso-C16:0 CoA Isohexadecanoyl-CoA in the cytosol. 14-methyl-pentadecanoyl-ACP[acyl-carrier-protein] transferase (EC 2.3.1.180), encoded by Campylobacter_coli_BFR_CA_9557__.RAST.CDS.429.
- 15-methyl-hexa-decanoyl-ACP + CoA <=> acyl carrier protein + fa11coa, Iso-C17:0 CoA Isoheptadecanoyl-CoA in the cytosol. 15-methyl-hexa-decanoyl-ACP[acyl-carrier-protein] transferase (EC 2.3.1.180), encoded by Campylobacter_coli_BFR_CA_9557__.RAST.CDS.429.
- 13-methyl-tetra-decanoyl-ACP + CoA <=> acyl carrier protein + fa3coa,Iso-C15:0 CoA Isopentadecanoyl-CoA in the cytosol. 13-methyl-tetra-decanoyl-ACP[acyl-carrier-protein] transferase (EC 2.3.1.180), encoded by Campylobacter_coli_BFR_CA_9557__.RAST.CDS.429.
- 12-methyl-tridecanoyl-ACP + CoA <=> acyl carrier protein + fa1coa,Iso-C14:0 CoA Isotetradecanoyl-CoA in the cytosol. 12-methyl-tridecanoyl-ACP[acyl-carrier-protein] transferase (EC 2.3.1.180), encoded by Campylobacter_coli_BFR_CA_9557__.RAST.CDS.429.
- acyl carrier protein + Isovaleryl-CoA <=> 3-methylbutanoyl-ACP,isovaleryl-ACP + CoA in the cytosol. 3-methylbutanoyl-CoA[acyl-carrier-protein] transferase (EC 2.3.1.180), encoded by Campylobacter_coli_BFR_CA_9557__.RAST.CDS.429.
- CoA + Palmitoyl-ACP (n-C16:0ACP) <=> acyl carrier protein + Palmitoyl-CoA (n-C16:0CoA) in the cytosol. hexadecanoyl-ACP[acyl-carrier-protein] transferase (EC 2.3.1.180), encoded by Campylobacter_coli_BFR_CA_9557__.RAST.CDS.429.
- CoA + Octadecanoyl-ACP (n-C18:0ACP) <=> acyl carrier protein + Stearoyl-CoA (n-C18:0CoA) in the cytosol. stearyl-ACP[acyl-carrier-protein] transferase (EC 2.3.1.180), encoded by Campylobacter_coli_BFR_CA_9557__.RAST.CDS.429.
- CoA + Myristoyl-ACP (n-C14:0ACP) <=> acyl carrier protein + Tetradecanoyl-CoA (n-C14:0CoA) in the cytosol. tetradecanoyl-ACP[acyl-carrier-protein] transferase (EC 2.3.1.180), encoded by Campylobacter_coli_BFR_CA_9557__.RAST.CDS.429.
- 1-tetradecanoyl-sn-glycerol 3-phosphate + Tetradecanoyl-CoA (n-C14:0CoA) => CoA + 1,2-ditetradecanoyl-sn-glycerol 3-phosphate in the cytosol. myristoyl-1-acylglycerol-3-phosphate O-acyltransferase (EC 2.3.1.51), encoded by Campylobacter_coli_BFR_CA_9557__.RAST.CDS.840.
- CTP + H+ + 1,2-ditetradecanoyl-sn-glycerol 3-phosphate => CDP-1,2-ditetradecanoylglycerol + Diphosphate in the cytosol. CDP-diacylglycerol synthetase (n-C14:0) (EC 2.7.7.41), encoded by Campylobacter_coli_BFR_CA_9557__.RAST.CDS.1728.
- CDP-1,2-ditetradecanoylglycerol + Glycerol 3-phosphate => CMP + H+ + Phosphatidylglycerophosphate (ditetradecanoyl, n-C14:0) in the cytosol. Phosphatidylglycerol synthase (n-C14:0) (EC 2.7.8.5), encoded by Campylobacter_coli_BFR_CA_9557__.RAST.CDS.1362.
- H2O + Phosphatidylglycerophosphate (ditetradecanoyl, n-C14:0) => Phosphatidylglycerol (ditetradecanoyl, n-C14:0) + phosphate in the cytosol. phosphatidylglycerol phosphate phosphatase (n-C14:0) (EC 3.1.3.27), encoded by Campylobacter_coli_BFR_CA_9557__.RAST.CDS.182.
- CDP-1,2-ditetradecanoylglycerol + L-serine => CMP + H+ + phosphatidylserine (ditetradecanoyl, n-C14:0) in the cytosol. Phosphatidylserine syntase (n-C14:0) (EC 2.7.8.8), encoded by Campylobacter_coli_BFR_CA_9557__.RAST.CDS.1416.
- H+ + phosphatidylserine (ditetradecanoyl, n-C14:0) => CO2 + phosphatidylethanolamine (ditetradecanoyl, n-C14:0) in the cytosol. Phosphatidylserine decarboxylase (n-C14:0) (EC 4.1.1.65), encoded by Campylobacter_coli_BFR_CA_9557__.RAST.CDS.1126.
- 1-octadecanoyl-sn-glycerol 3-phosphate + Stearoyl-CoA (n-C18:0CoA) => CoA + 1,2-dioctadecanoyl-sn-glycerol 3-phosphate in the cytosol. stearoyl-1-acylglycerol-3-phosphate O-acyltransferase (EC 2.3.1.51), encoded by Campylobacter_coli_BFR_CA_9557__.RAST.CDS.840.
- CTP + H+ + 1,2-dioctadecanoyl-sn-glycerol 3-phosphate => CDP-1,2-dioctadecanoylglycerol + Diphosphate in the cytosol. CDP-diacylglycerol synthetase (n-C18:0) (EC 2.7.7.41), encoded by Campylobacter_coli_BFR_CA_9557__.RAST.CDS.1728.
- CDP-1,2-dioctadecanoylglycerol + Glycerol 3-phosphate => CMP + H+ + Phosphatidylglycerophosphate (dioctadecanoyl, n-C18:0) in the cytosol. Phosphatidylglycerol synthase (n-C18:0) (EC 2.7.8.5), encoded by Campylobacter_coli_BFR_CA_9557__.RAST.CDS.1362.
- H2O + Phosphatidylglycerophosphate (dioctadecanoyl, n-C18:0) => Phosphatidylglycerol (dioctadecanoyl, n-C18:0) + phosphate in the cytosol. phosphatidylglycerol phosphate phosphatase (n-C18:0) (EC 3.1.3.27), encoded by Campylobacter_coli_BFR_CA_9557__.RAST.CDS.182.
- 2 Phosphatidylglycerol (dioctadecanoyl, n-C18:0) <=> cardiolipin (tetraoctadecanoyl, n-C18:0) + Glycerol in the cytosol. stearoyl-cardiolipin synthase (EC 2.7.8.-), no gene assigned.
- 2 Phosphatidylglycerol (14-methyl-hexadecanoyl, anteiso-C17) <=> cardiolipin (14-methyl-hexadecanoyl, anteiso-C17) + Glycerol in the cytosol. anteisoheptadecanoyl-cardiolipin synthase (EC 2.7.8.-), no gene assigned.
- 2 Phosphatidylglycerol (15-methyl-hexadecanoyl, iso-C17) <=> cardiolipin (15-methyl-hexadecanoyl, iso-C17) + Glycerol in the cytosol. isoheptadecanoyl-cardiolipin synthase (EC 2.7.8.-), no gene assigned.
- ATP + Glycerol => ADP + Glycerol 3-phosphate + H+ in the cytosol. Glycerol Kinase (EC 2.7.1.30), no gene assigned.
- Dodecanoyl-ACP (n-C12:0ACP) + Glycerol 3-phosphate => 1-acyl-sn-glycerol 3-phosphate(2-) + acyl carrier protein in the cytosol. glycerol-3-phosphate acyltransferase (C12:0) (EC 2.3.1.15), encoded by Campylobacter_coli_BFR_CA_9557__.RAST.CDS.687 and Campylobacter_coli_BFR_CA_9557__.RAST.CDS.659.
- 1-acyl-sn-glycerol 3-phosphate(2-) + Dodecanoyl-ACP (n-C12:0ACP) => acyl carrier protein + 1,2-didodecanoyl-sn-glycerol 3-phosphate in the cytosol. 1-tetradecanoyl-sn-glycerol 3-phosphate O-acyltransferase (n-C12:0) (EC 2.3.1.51), encoded by Campylobacter_coli_BFR_CA_9557__.RAST.CDS.840.
- CTP + H+ + 1,2-didodecanoyl-sn-glycerol 3-phosphate => CDP-1,2-didodecanoylglycerol + Diphosphate in the cytosol. CDP-diacylglycerol synthetase (n-C12:0) (EC 2.7.7.41), encoded by Campylobacter_coli_BFR_CA_9557__.RAST.CDS.1728.
- CDP-1,2-didodecanoylglycerol + Glycerol 3-phosphate => CMP + H+ + Phosphatidylglycerophosphate (didodecanoyl, n-C12:0) in the cytosol. Phosphatidylglycerol synthase (n-C12:0) (EC 2.7.8.5), encoded by Campylobacter_coli_BFR_CA_9557__.RAST.CDS.1362.
- H2O + Phosphatidylglycerophosphate (didodecanoyl, n-C12:0) => Phosphatidylglycerol (didodecanoyl, n-C12:0) + phosphate in the cytosol. phosphatidylglycerol phosphate phosphatase (n-C14:0) (EC 3.1.3.27), encoded by Campylobacter_coli_BFR_CA_9557__.RAST.CDS.182.
- CDP-1,2-didodecanoylglycerol + L-serine => CMP + H+ + phosphatidylserine (didodecanoyl, n-C12:0) in the cytosol. Phosphatidylserine syntase (n-C12:0) (EC 2.7.8.8), encoded by Campylobacter_coli_BFR_CA_9557__.RAST.CDS.1416.
- H+ + phosphatidylserine (didodecanoyl, n-C12:0) => CO2 + phosphatidylethanolamine (didodecanoyl, n-C12:0) in the cytosol. Phosphatidylserine decarboxylase (n-C12:0) (EC 4.1.1.65), encoded by Campylobacter_coli_BFR_CA_9557__.RAST.CDS.1126.
- Glycerol 3-phosphate + Myristoyl-ACP (n-C14:0ACP) => 1-tetradecanoyl-sn-glycerol 3-phosphate + acyl carrier protein in the cytosol. glycerol-3-phosphate acyltransferase (C14:0) (EC 2.3.1.15), encoded by Campylobacter_coli_BFR_CA_9557__.RAST.CDS.659 and Campylobacter_coli_BFR_CA_9557__.RAST.CDS.687.
- 1-tetradecanoyl-sn-glycerol 3-phosphate + Myristoyl-ACP (n-C14:0ACP) => acyl carrier protein + 1,2-ditetradecanoyl-sn-glycerol 3-phosphate in the cytosol. 1-tetradecanoyl-sn-glycerol 3-phosphate O-acyltransferase (n-C14:0) (EC 2.3.1.51), encoded by Campylobacter_coli_BFR_CA_9557__.RAST.CDS.840.
- Glycerol 3-phosphate + cis-tetradec-7-enoyl-[acyl-carrier protein] (n-C14:1) => 1-tetradec-7-enoyl-sn-glycerol 3-phosphate + acyl carrier protein in the cytosol. glycerol-3-phosphate acyltransferase (C14:1) (EC 2.3.1.15), encoded by Campylobacter_coli_BFR_CA_9557__.RAST.CDS.659 and Campylobacter_coli_BFR_CA_9557__.RAST.CDS.687.
- 1-tetradec-7-enoyl-sn-glycerol 3-phosphate + cis-tetradec-7-enoyl-[acyl-carrier protein] (n-C14:1) => acyl carrier protein + 1,2-ditetradec-7-enoyl-sn-glycerol 3-phosphate in the cytosol. 1-tetradec-7-enoyl-sn-glycerol 3-phosphate O-acyltransferase (n-C14:1) (EC 2.3.1.51), encoded by Campylobacter_coli_BFR_CA_9557__.RAST.CDS.840.
- CTP + H+ + 1,2-ditetradec-7-enoyl-sn-glycerol 3-phosphate => CDP-1,2-ditetradec-7-enoylglycerol + Diphosphate in the cytosol. CDP-diacylglycerol synthetase (n-C14:1) (EC 2.7.7.41), encoded by Campylobacter_coli_BFR_CA_9557__.RAST.CDS.1728.
- CDP-1,2-ditetradec-7-enoylglycerol + Glycerol 3-phosphate => CMP + H+ + Phosphatidylglycerophosphate (ditetradec-7-enoyl, n-C14:1) in the cytosol. Phosphatidylglycerol synthase (n-C14:1) (EC 2.7.8.5), encoded by Campylobacter_coli_BFR_CA_9557__.RAST.CDS.1362.
- H2O + Phosphatidylglycerophosphate (ditetradec-7-enoyl, n-C14:1) => Phosphatidylglycerol (ditetradec-7-enoyl, n-C14:1) + phosphate in the cytosol. phosphatidylglycerol phosphate phosphatase (n-C14:1) (EC 3.1.3.27), encoded by Campylobacter_coli_BFR_CA_9557__.RAST.CDS.182.
- CDP-1,2-ditetradec-7-enoylglycerol + L-serine => CMP + H+ + phosphatidylserine (ditetradec-7-enoyl, n-C14:1) in the cytosol. Phosphatidylserine syntase (n-C14:1) (EC 2.7.8.8), encoded by Campylobacter_coli_BFR_CA_9557__.RAST.CDS.1416.
- H+ + phosphatidylserine (ditetradec-7-enoyl, n-C14:1) => CO2 + phosphatidylethanolamine (ditetradec-7-enoyl, n-C14:1) in the cytosol. Phosphatidylserine decarboxylase (n-C14:1) (EC 4.1.1.65), encoded by Campylobacter_coli_BFR_CA_9557__.RAST.CDS.1126.
- Glycerol 3-phosphate + Palmitoyl-ACP (n-C16:0ACP) => 1-hexadecanoyl-sn-glycerol 3-phosphate + acyl carrier protein in the cytosol. glycerol-3-phosphate acyltransferase (C16:0) (EC 2.3.1.15), encoded by Campylobacter_coli_BFR_CA_9557__.RAST.CDS.659 and Campylobacter_coli_BFR_CA_9557__.RAST.CDS.687.
- 1-hexadecanoyl-sn-glycerol 3-phosphate + Palmitoyl-CoA (n-C16:0CoA) => CoA + 1,2-dihexadecanoyl-sn-glycerol 3-phosphate in the cytosol. palmitoyl-1-acylglycerol-3-phosphate O-acyltransferase (EC 2.3.1.51), encoded by Campylobacter_coli_BFR_CA_9557__.RAST.CDS.840.
- CTP + H+ + 1,2-dihexadecanoyl-sn-glycerol 3-phosphate => CDP-1,2-dihexadecanoylglycerol + Diphosphate in the cytosol. CDP-diacylglycerol synthetase (n-C16:0) (EC 2.7.7.41), encoded by Campylobacter_coli_BFR_CA_9557__.RAST.CDS.1728.
- CDP-1,2-dihexadecanoylglycerol + Glycerol 3-phosphate => CMP + H+ + Phosphatidylglycerophosphate (dihexadecanoyl, n-C16:0) in the cytosol. Phosphatidylglycerol synthase (n-C16:0) (EC 2.7.8.5), encoded by Campylobacter_coli_BFR_CA_9557__.RAST.CDS.1362.
- H2O + Phosphatidylglycerophosphate (dihexadecanoyl, n-C16:0) => Phosphatidylglycerol (dihexadecanoyl, n-C16:0) + phosphate in the cytosol. phosphatidylglycerol phosphate phosphatase (n-C16:0) (EC 3.1.3.27), encoded by Campylobacter_coli_BFR_CA_9557__.RAST.CDS.182.
- CDP-1,2-dihexadecanoylglycerol + L-serine => CMP + H+ + phosphatidylserine (dihexadecanoyl, n-C16:0) in the cytosol. Phosphatidylserine syntase (n-C16:0) (EC 2.7.8.8), encoded by Campylobacter_coli_BFR_CA_9557__.RAST.CDS.1416.
- H+ + phosphatidylserine (dihexadecanoyl, n-C16:0) => CO2 + phosphatidylethanolamine (dihexadecanoyl, n-C16:0) in the cytosol. Phosphatidylserine decarboxylase (n-C16:0) (EC 4.1.1.65), encoded by Campylobacter_coli_BFR_CA_9557__.RAST.CDS.1126.
- 1-hexadecanoyl-sn-glycerol 3-phosphate + Palmitoyl-ACP (n-C16:0ACP) => acyl carrier protein + 1,2-dihexadecanoyl-sn-glycerol 3-phosphate in the cytosol. 1-hexadecanoyl-sn-glycerol 3-phosphate O-acyltransferase (n-C16:0) (EC 2.3.1.51), encoded by Campylobacter_coli_BFR_CA_9557__.RAST.CDS.840.
- Glycerol 3-phosphate + cis-hexadec-9-enoyl-[acyl-carrier protein] (n-C16:1) => 1-hexadec-9-enoyl-sn-glycerol 3-phosphate + acyl carrier protein in the cytosol. glycerol-3-phosphate acyltransferase (C16:1) (EC 2.3.1.15), encoded by Campylobacter_coli_BFR_CA_9557__.RAST.CDS.659 and Campylobacter_coli_BFR_CA_9557__.RAST.CDS.687.
- 1-hexadec-9-enoyl-sn-glycerol 3-phosphate + cis-hexadec-9-enoyl-[acyl-carrier protein] (n-C16:1) => acyl carrier protein + 1,2-dihexadec-9-enoyl-sn-glycerol 3-phosphate in the cytosol. 1-hexadec-7-enoyl-sn-glycerol 3-phosphate O-acyltransferase (n-C16:1) (EC 2.3.1.51), encoded by Campylobacter_coli_BFR_CA_9557__.RAST.CDS.840.
- CTP + H+ + 1,2-dihexadec-9-enoyl-sn-glycerol 3-phosphate => CDP-1,2-dihexadec-9-enoylglycerol + Diphosphate in the cytosol. CDP-diacylglycerol synthetase (n-C16:1) (EC 2.7.7.41), encoded by Campylobacter_coli_BFR_CA_9557__.RAST.CDS.1728.
- CDP-1,2-dihexadec-9-enoylglycerol + Glycerol 3-phosphate => CMP + H+ + Phosphatidylglycerophosphate (dihexadec-9-enoyl, n-C16:1) in the cytosol. Phosphatidylglycerol synthase (n-C16:1) (EC 2.7.8.5), encoded by Campylobacter_coli_BFR_CA_9557__.RAST.CDS.1362.
- H2O + Phosphatidylglycerophosphate (dihexadec-9-enoyl, n-C16:1) => Phosphatidylglycerol (dihexadec-9-enoyl, n-C16:1) + phosphate in the cytosol. phosphatidylglycerol phosphate phosphatase (n-C16:1) (EC 3.1.3.27), encoded by Campylobacter_coli_BFR_CA_9557__.RAST.CDS.182.
- CDP-1,2-dihexadec-9-enoylglycerol + L-serine => CMP + H+ + phosphatidylserine (dihexadec-9-enoyl, n-C16:1) in the cytosol. Phosphatidylserine syntase (n-C16:1) (EC 2.7.8.8), encoded by Campylobacter_coli_BFR_CA_9557__.RAST.CDS.1416.
- H+ + phosphatidylserine (dihexadec-9-enoyl, n-C16:1) => CO2 + phosphatidylethanolamine (dihexadec-9enoyl, n-C16:1) in the cytosol. Phosphatidylserine decarboxylase (n-C16:1) (EC 4.1.1.65), encoded by Campylobacter_coli_BFR_CA_9557__.RAST.CDS.1126.
- Glycerol 3-phosphate + Octadecanoyl-ACP (n-C18:0ACP) => 1-octadecanoyl-sn-glycerol 3-phosphate + acyl carrier protein in the cytosol. glycerol-3-phosphate acyltransferase (C18:0) (EC 2.3.1.15), encoded by Campylobacter_coli_BFR_CA_9557__.RAST.CDS.687 and Campylobacter_coli_BFR_CA_9557__.RAST.CDS.659.
- 1-octadecanoyl-sn-glycerol 3-phosphate + Octadecanoyl-ACP (n-C18:0ACP) => acyl carrier protein + 1,2-dioctadecanoyl-sn-glycerol 3-phosphate in the cytosol. 1-octadecanoyl-sn-glycerol 3-phosphate O-acyltransferase (n-C18:0) (EC 2.3.1.51), encoded by Campylobacter_coli_BFR_CA_9557__.RAST.CDS.840.
- Glycerol 3-phosphate + cis-octadec-11-enoyl-[acyl-carrier protein] (n-C18:1) => 1-octadec-11-enoyl-sn-glycerol 3-phosphate + acyl carrier protein in the cytosol. glycerol-3-phosphate acyltransferase (C18:1) (EC 2.3.1.15), encoded by Campylobacter_coli_BFR_CA_9557__.RAST.CDS.687 and Campylobacter_coli_BFR_CA_9557__.RAST.CDS.659.
- 1-octadec-11-enoyl-sn-glycerol 3-phosphate + cis-octadec-11-enoyl-[acyl-carrier protein] (n-C18:1) => acyl carrier protein + 1,2-dioctadec-11-enoyl-sn-glycerol 3-phosphate in the cytosol. 1-octadec-7-enoyl-sn-glycerol 3-phosphate O-acyltransferase (n-C18:1) (EC 2.3.1.51), encoded by Campylobacter_coli_BFR_CA_9557__.RAST.CDS.840.
- CTP + H+ + 1,2-dioctadec-11-enoyl-sn-glycerol 3-phosphate => CDP-1,2-dioctadec-11-enoylglycerol + Diphosphate in the cytosol. CDP-diacylglycerol synthetase (n-C18:1) (EC 2.7.7.41), encoded by Campylobacter_coli_BFR_CA_9557__.RAST.CDS.1728.
- CDP-1,2-dioctadec-11-enoylglycerol + Glycerol 3-phosphate => CMP + H+ + Phosphatidylglycerophosphate (dioctadec-11-enoyl, n-C18:1) in the cytosol. Phosphatidylglycerol synthase (n-C18:1) (EC 2.7.8.5), encoded by Campylobacter_coli_BFR_CA_9557__.RAST.CDS.1362.
- H2O + Phosphatidylglycerophosphate (dioctadec-11-enoyl, n-C18:1) => Phosphatidylglycerol (dioctadec-11-enoyl, n-C18:1) + phosphate in the cytosol. phosphatidylglycerol phosphate phosphatase (n-C18:1) (EC 3.1.3.27), encoded by Campylobacter_coli_BFR_CA_9557__.RAST.CDS.182.
- CDP-1,2-dioctadec-11-enoylglycerol + L-serine => CMP + H+ + phosphatidylserine (dioctadec-11-enoyl, n-C18:1) in the cytosol. Phosphatidylserine syntase (n-C18:1) (EC 2.7.8.8), encoded by Campylobacter_coli_BFR_CA_9557__.RAST.CDS.1416.
- H+ + phosphatidylserine (dioctadec-11-enoyl, n-C18:1) => CO2 + phosphatidylethanolamine (dioctadec-11-enoyl, n-C18:1) in the cytosol. Phosphatidylserine decarboxylase (n-C18:1) (EC 4.1.1.65), encoded by Campylobacter_coli_BFR_CA_9557__.RAST.CDS.1126.
- fa4coa,Anteiso-C15:0 CoA Anteisopentadecanoyl-CoA + Glycerol 3-phosphate + H+ => 1-anteisopentadecanoyl-sn-glycerol 3-phosphate (12-methyl-tetradecanoyl, anteiso-C15) + CoA in the cytosol. anteisopentadecanoyl-glycerol-3-phosphate O-acyltransferase (EC 2.3.1.15), encoded by Campylobacter_coli_BFR_CA_9557__.RAST.CDS.687 and Campylobacter_coli_BFR_CA_9557__.RAST.CDS.659.
- 1-anteisopentadecanoyl-sn-glycerol 3-phosphate (12-methyl-tetradecanoyl, anteiso-C15) + fa4coa,Anteiso-C15:0 CoA Anteisopentadecanoyl-CoA => CoA + H+ + 1,2-dianteisopentadecanoyl-sn-glycerol 3-phosphate (12-methyl-tetradecanoyl, anteiso-C15) in the cytosol. anteisopentadecanoyl-1-acylglycerol-3-phosphate O-acyltransferase (EC 2.3.1.51), encoded by Campylobacter_coli_BFR_CA_9557__.RAST.CDS.840.
- CTP + H+ + 1,2-dianteisopentadecanoyl-sn-glycerol 3-phosphate (12-methyl-tetradecanoyl, anteiso-C15) => CDP-1,2-dianteisopentadecanoylglycerol (12-methyl-tetradecanoyl, anteiso-C15) + Diphosphate in the cytosol. anteisopentadecanoyl-phosphatidate cytidylyltransferase (EC 2.7.7.41), encoded by Campylobacter_coli_BFR_CA_9557__.RAST.CDS.1728.
- CDP-1,2-dianteisopentadecanoylglycerol (12-methyl-tetradecanoyl, anteiso-C15) + Glycerol 3-phosphate => CMP + H+ + Phosphatidylglycerophosphate (12-methyl-tetradecanoyl, anteiso-C15) in the cytosol. anteisopentadecanoyl-CDPdiacylglycerolsn-glycerol-3-phosphate 3-phosphatidyltransferase (EC 2.7.8.5), encoded by Campylobacter_coli_BFR_CA_9557__.RAST.CDS.1362.
- H2O + Phosphatidylglycerophosphate (12-methyl-tetradecanoyl, anteiso-C15) => Phosphatidylglycerol (12-methyl-tetradecanoyl, anteiso-C15) + phosphate in the cytosol. anteisopentadecanoyl-Phosphatidylglycerophosphate phosphohydrolase (EC 3.1.3.27), encoded by Campylobacter_coli_BFR_CA_9557__.RAST.CDS.182.
- CDP-1,2-dianteisopentadecanoylglycerol (12-methyl-tetradecanoyl, anteiso-C15) + L-serine => CMP + H+ + Phosphatidylserine (12-methyl-tetradecanoyl, anteiso-C15) in the cytosol. anteisopentadecanoyl-CDPdiacylglycerol-serine O-phosphatidyltransferase (EC 2.7.8.8), encoded by Campylobacter_coli_BFR_CA_9557__.RAST.CDS.1416.
- H+ + Phosphatidylserine (12-methyl-tetradecanoyl, anteiso-C15) => CO2 + Phosphatidylethanolamine (12-methyl-tetradecanoyl, anteiso-C15) in the cytosol. anteisopentadecanoyl-phosphatidylserine decarboxylase (EC 4.1.1.65), encoded by Campylobacter_coli_BFR_CA_9557__.RAST.CDS.1126.
- fa12coa,Anteiso-C17:0 CoA Anteisoheptadecanoyl-CoA + Glycerol 3-phosphate => 1-anteisoheptadecanoyl-sn-glycerol 3-phosphate (14-methyl-hexadecanoyl, anteiso-C17) + CoA in the cytosol. anteisoheptadecanoyl-glycerol-3-phosphate O-acyltransferase (EC 2.3.1.15), encoded by Campylobacter_coli_BFR_CA_9557__.RAST.CDS.687 and Campylobacter_coli_BFR_CA_9557__.RAST.CDS.659.
- 1-anteisoheptadecanoyl-sn-glycerol 3-phosphate (14-methyl-hexadecanoyl, anteiso-C17) + fa12coa,Anteiso-C17:0 CoA Anteisoheptadecanoyl-CoA => CoA + 1,2-dianteisoheptadecanoyl-sn-glycerol 3-phosphate (14-methyl-hexadecanoyl, anteiso-C17) in the cytosol. anteisoheptadecanoyl-1-acylglycerol-3-phosphate O-acyltransferase (EC 2.3.1.51), encoded by Campylobacter_coli_BFR_CA_9557__.RAST.CDS.840.
- CTP + H+ + 1,2-dianteisoheptadecanoyl-sn-glycerol 3-phosphate (14-methyl-hexadecanoyl, anteiso-C17) => CDP-1,2-dianteisoheptadecanoylglycerol (14-methyl-hexadecanoyl, anteiso-C17) + Diphosphate in the cytosol. anteisoheptadecanoyl-phosphatidate cytidylyltransferase (EC 2.7.7.41), encoded by Campylobacter_coli_BFR_CA_9557__.RAST.CDS.1728.
- CDP-1,2-dianteisoheptadecanoylglycerol (14-methyl-hexadecanoyl, anteiso-C17) + Glycerol 3-phosphate => CMP + H+ + Phosphatidylglycerophosphate (14-methyl-hexadecanoyl, anteiso-C17) in the cytosol. anteisoheptadecanoyl-CDPdiacylglycerolsn-glycerol-3-phosphate 3-phosphatidyltransferase (EC 2.7.8.5), encoded by Campylobacter_coli_BFR_CA_9557__.RAST.CDS.1362.
- H2O + Phosphatidylglycerophosphate (14-methyl-hexadecanoyl, anteiso-C17) => Phosphatidylglycerol (14-methyl-hexadecanoyl, anteiso-C17) + phosphate in the cytosol. anteisoheptadecanoyl-Phosphatidylglycerophosphate phosphohydrolase (EC 3.1.3.27), encoded by Campylobacter_coli_BFR_CA_9557__.RAST.CDS.182.
- CDP-1,2-dianteisoheptadecanoylglycerol (14-methyl-hexadecanoyl, anteiso-C17) + L-serine => CMP + H+ + Phosphatidylserine (14-methyl-hexadecanoyl, anteiso-C17) in the cytosol. anteisoheptadecanoyl-CDPdiacylglycerol-serine O-phosphatidyltransferase (EC 2.7.8.8), encoded by Campylobacter_coli_BFR_CA_9557__.RAST.CDS.1416.
- H+ + Phosphatidylserine (14-methyl-hexadecanoyl, anteiso-C17) => CO2 + Phosphatidylethanolamine (14-methyl-hexadecanoyl, anteiso-C17) in the cytosol. anteisoheptadecanoyl-phosphatidylserine decarboxylase (EC 4.1.1.65), encoded by Campylobacter_coli_BFR_CA_9557__.RAST.CDS.1126.
- Glycerol 3-phosphate + H+ + fa1coa,Iso-C14:0 CoA Isotetradecanoyl-CoA => 1-isotetradecanoyl-sn-glycerol 3-phosphate (12-methyl-tridecanoyl, iso-C14) + CoA in the cytosol. isotetradecanoyl-glycerol-3-phosphate O-acyltransferase (EC 2.3.1.15), encoded by Campylobacter_coli_BFR_CA_9557__.RAST.CDS.687 and Campylobacter_coli_BFR_CA_9557__.RAST.CDS.659.
- 1-isotetradecanoyl-sn-glycerol 3-phosphate (12-methyl-tridecanoyl, iso-C14) + fa1coa,Iso-C14:0 CoA Isotetradecanoyl-CoA => CoA + H+ + 1,2-diisotetradecanoyl-sn-glycerol 3-phosphate (12-methyl-tridecanoyl, iso-C14) in the cytosol. isotetradecanoyl-1-acylglycerol-3-phosphate O-acyltransferase (EC 2.3.1.51), encoded by Campylobacter_coli_BFR_CA_9557__.RAST.CDS.840.
- CTP + H+ + 1,2-diisotetradecanoyl-sn-glycerol 3-phosphate (12-methyl-tridecanoyl, iso-C14) => CDP-1,2-diisotetradecanoylglycerol (12-methyl-tridecanoyl, iso-C14) + Diphosphate in the cytosol. isotetradecanoyl-phosphatidate cytidylyltransferase (EC 2.7.7.41), encoded by Campylobacter_coli_BFR_CA_9557__.RAST.CDS.1728.
- CDP-1,2-diisotetradecanoylglycerol (12-methyl-tridecanoyl, iso-C14) + Glycerol 3-phosphate => CMP + H+ + Phosphatidylglycerophosphate (12-methyltridecanoyl, iso-C14) in the cytosol. isotetradecanoyl-CDPdiacylglycerolsn-glycerol-3-phosphate 3-phosphatidyltransferase (EC 2.7.8.5), encoded by Campylobacter_coli_BFR_CA_9557__.RAST.CDS.1362.
- H2O + Phosphatidylglycerophosphate (12-methyltridecanoyl, iso-C14) => Phosphatidylglycerol (12-methyltridecanoyl, iso-C14) + phosphate in the cytosol. isotetradecanoyl-Phosphatidylglycerophosphate phosphohydrolase (EC 3.1.3.27), encoded by Campylobacter_coli_BFR_CA_9557__.RAST.CDS.182.
- CDP-1,2-diisotetradecanoylglycerol (12-methyl-tridecanoyl, iso-C14) + L-serine => CMP + H+ + Phosphatidylserine (12-methyl-tridecanoyl, iso-C14) in the cytosol. isotetradecanoyl-CDPdiacylglycerol-serine O-phosphatidyltransferase (EC 2.7.8.8), encoded by Campylobacter_coli_BFR_CA_9557__.RAST.CDS.1416.
- H+ + Phosphatidylserine (12-methyl-tridecanoyl, iso-C14) => CO2 + Phosphatidylethanolamine (12-methyl-tridecanoyl, iso-C14) in the cytosol. isotetradecanoyl-phosphatidylserine decarboxylase (EC 4.1.1.65), encoded by Campylobacter_coli_BFR_CA_9557__.RAST.CDS.1126.
- Glycerol 3-phosphate + H+ + fa3coa,Iso-C15:0 CoA Isopentadecanoyl-CoA => 1-isopentadecanoyl-sn-glycerol 3-phosphate (13-methyl-tetradecanoyl, iso-C15) + CoA in the cytosol. isopentadecanoyl-glycerol-3-phosphate O-acyltransferase (EC 2.3.1.15), encoded by Campylobacter_coli_BFR_CA_9557__.RAST.CDS.659 and Campylobacter_coli_BFR_CA_9557__.RAST.CDS.687.
- 1-isopentadecanoyl-sn-glycerol 3-phosphate (13-methyl-tetradecanoyl, iso-C15) + fa3coa,Iso-C15:0 CoA Isopentadecanoyl-CoA => CoA + H+ + 1,2-diisopentadecanoyl-sn-glycerol 3-phosphate (13-methyl-tetradecanoyl, iso-C15) in the cytosol. isopentadecanoyl-1-acylglycerol-3-phosphate O-acyltransferase (EC 2.3.1.51), encoded by Campylobacter_coli_BFR_CA_9557__.RAST.CDS.840.
- CTP + H+ + 1,2-diisopentadecanoyl-sn-glycerol 3-phosphate (13-methyl-tetradecanoyl, iso-C15) => CDP-1,2-diisopentadecanoylglycerol (13-methyl-tetradecanoyl, iso-C15) + Diphosphate in the cytosol. isopentadecanoyl-phosphatidate cytidylyltransferase (EC 2.7.7.41), encoded by Campylobacter_coli_BFR_CA_9557__.RAST.CDS.1728.
- CDP-1,2-diisopentadecanoylglycerol (13-methyl-tetradecanoyl, iso-C15) + Glycerol 3-phosphate => CMP + H+ + Phosphatidylglycerophosphate (13-methyltetradecanoyl, iso-C15) in the cytosol. isopentadecanoyl-CDPdiacylglycerolsn-glycerol-3-phosphate 3-phosphatidyltransferase (EC 2.7.8.5), encoded by Campylobacter_coli_BFR_CA_9557__.RAST.CDS.1362.
- H2O + Phosphatidylglycerophosphate (13-methyltetradecanoyl, iso-C15) => Phosphatidylglycerol (13-methyltetradecanoyl, iso-C15) + phosphate in the cytosol. isopentadecanoyl-Phosphatidylglycerophosphate phosphohydrolase (EC 3.1.3.27), encoded by Campylobacter_coli_BFR_CA_9557__.RAST.CDS.182.
- CDP-1,2-diisopentadecanoylglycerol (13-methyl-tetradecanoyl, iso-C15) + L-serine => CMP + H+ + Phosphatidylserine (13-methyl-tetradecanoyl, iso-C15) in the cytosol. isopentadecanoyl-CDPdiacylglycerol-serine O-phosphatidyltransferase (EC 2.7.8.8), encoded by Campylobacter_coli_BFR_CA_9557__.RAST.CDS.1416.
- H+ + Phosphatidylserine (13-methyl-tetradecanoyl, iso-C15) => CO2 + Phosphatidylethanolamine (13-methyl-tetradecanoyl, iso-C15) in the cytosol. isopentadecanoyl-phosphatidylserine decarboxylase (EC 4.1.1.65), encoded by Campylobacter_coli_BFR_CA_9557__.RAST.CDS.1126.
- Glycerol 3-phosphate + H+ + fa6coa,Iso-C16:0 CoA Isohexadecanoyl-CoA => 1-isohexadecanoyl-sn-glycerol 3-phosphate (14-methyl-pentadecanoyl, iso-C16) + CoA in the cytosol. isohexadecanoyl-glycerol-3-phosphate O-acyltransferase (EC 2.3.1.15), encoded by Campylobacter_coli_BFR_CA_9557__.RAST.CDS.687 and Campylobacter_coli_BFR_CA_9557__.RAST.CDS.659.
- 1-isohexadecanoyl-sn-glycerol 3-phosphate (14-methyl-pentadecanoyl, iso-C16) + fa6coa,Iso-C16:0 CoA Isohexadecanoyl-CoA => CoA + H+ + 1,2-diisohexadecanoyl-sn-glycerol 3-phosphate (14-methyl-pentadecanoyl, iso-C16) in the cytosol. isohexadecanoyl-1-acylglycerol-3-phosphate O-acyltransferase (EC 2.3.1.51), encoded by Campylobacter_coli_BFR_CA_9557__.RAST.CDS.840.
- CTP + H+ + 1,2-diisohexadecanoyl-sn-glycerol 3-phosphate (14-methyl-pentadecanoyl, iso-C16) => CDP-1,2-diisohexadecanoylglycerol (14-methyl-pentadecanoyl, iso-C16) + Diphosphate in the cytosol. isohexadecanoyl-phosphatidate cytidylyltransferase (EC 2.7.7.41), encoded by Campylobacter_coli_BFR_CA_9557__.RAST.CDS.1728.
- CDP-1,2-diisohexadecanoylglycerol (14-methyl-pentadecanoyl, iso-C16) + Glycerol 3-phosphate => CMP + H+ + Phosphatidylglycerophosphate (14-methylpentadecanoyl, iso-C16) in the cytosol. isohexadecanoyl-CDPdiacylglycerolsn-glycerol-3-phosphate 3-phosphatidyltransferase (EC 2.7.8.5), encoded by Campylobacter_coli_BFR_CA_9557__.RAST.CDS.1362.
- H2O + Phosphatidylglycerophosphate (14-methylpentadecanoyl, iso-C16) => Phosphatidylglycerol (14-methylpentadecanoyl, iso-C16) + phosphate in the cytosol. isohexadecanoyl-Phosphatidylglycerophosphate phosphohydrolase (EC 3.1.3.27), encoded by Campylobacter_coli_BFR_CA_9557__.RAST.CDS.182.
- CDP-1,2-diisohexadecanoylglycerol (14-methyl-pentadecanoyl, iso-C16) + L-serine => CMP + H+ + Phosphatidylserine (14-methyl-pentadecanoyl, iso-C16) in the cytosol. isohexadecanoyl-CDPdiacylglycerol-serine O-phosphatidyltransferase (EC 2.7.8.8), encoded by Campylobacter_coli_BFR_CA_9557__.RAST.CDS.1416.
- H+ + Phosphatidylserine (14-methyl-pentadecanoyl, iso-C16) => CO2 + Phosphatidylethanolamine (14-methyl-pentadecanoyl, iso-C16) in the cytosol. isohexadecanoyl-phosphatidylserine decarboxylase (EC 4.1.1.65), encoded by Campylobacter_coli_BFR_CA_9557__.RAST.CDS.1126.
- Glycerol 3-phosphate + fa11coa, Iso-C17:0 CoA Isoheptadecanoyl-CoA => 1-isoheptadecanoyl-sn-glycerol 3-phosphate (15-methyl-hexadecanoyl, iso-C17) + CoA in the cytosol. isoheptadecanoyl-glycerol-3-phosphate O-acyltransferase (EC 2.3.1.15), encoded by Campylobacter_coli_BFR_CA_9557__.RAST.CDS.659 and Campylobacter_coli_BFR_CA_9557__.RAST.CDS.687.
- 1-isoheptadecanoyl-sn-glycerol 3-phosphate (15-methyl-hexadecanoyl, iso-C17) + fa11coa, Iso-C17:0 CoA Isoheptadecanoyl-CoA => CoA + 1,2-diisoheptadecanoyl-sn-glycerol 3-phosphate (15-methyl-hexadecanoyl, iso-C17) in the cytosol. isoheptadecanoyl-1-acylglycerol-3-phosphate O-acyltransferase (EC 2.3.1.51), encoded by Campylobacter_coli_BFR_CA_9557__.RAST.CDS.840.
- CTP + H+ + 1,2-diisoheptadecanoyl-sn-glycerol 3-phosphate (15-methyl-hexadecanoyl, iso-C17) => CDP-1,2-diisoheptadecanoylglycerol (15-methyl-hexadecanoyl, iso-C17) + Diphosphate in the cytosol. isoheptadecanoyl-phosphatidate cytidylyltransferase (EC 2.7.7.41), encoded by Campylobacter_coli_BFR_CA_9557__.RAST.CDS.1728.
- CDP-1,2-diisoheptadecanoylglycerol (15-methyl-hexadecanoyl, iso-C17) + Glycerol 3-phosphate => CMP + H+ + Phosphatidylglycerophosphate (15-methyl-hexadecanoyl, iso-C17) in the cytosol. isoheptadecanoyl-CDPdiacylglycerolsn-glycerol-3-phosphate 3-phosphatidyltransferase (EC 2.7.8.5), encoded by Campylobacter_coli_BFR_CA_9557__.RAST.CDS.1362.
- H2O + Phosphatidylglycerophosphate (15-methyl-hexadecanoyl, iso-C17) => Phosphatidylglycerol (15-methyl-hexadecanoyl, iso-C17) + phosphate in the cytosol. isoheptadecanoyl-Phosphatidylglycerophosphate phosphohydrolase (EC 3.1.3.27), encoded by Campylobacter_coli_BFR_CA_9557__.RAST.CDS.182.
- CDP-1,2-diisoheptadecanoylglycerol (15-methyl-hexadecanoyl, iso-C17) + L-serine => CMP + H+ + Phosphatidylserine (15-methyl-hexadecanoyl, iso-C17) in the cytosol. isoheptadecanoyl-CDPdiacylglycerol-serine O-phosphatidyltransferase (EC 2.7.8.8), encoded by Campylobacter_coli_BFR_CA_9557__.RAST.CDS.1416.
- H+ + Phosphatidylserine (15-methyl-hexadecanoyl, iso-C17) => CO2 + Phosphatidylethanolamine (15-methyl-hexadecanoyl, iso-C17) in the cytosol. isoheptadecanoyl-phosphatidylserine decarboxylase (EC 4.1.1.65), encoded by Campylobacter_coli_BFR_CA_9557__.RAST.CDS.1126.
- CTP + Glycerol 3-phosphate + H+ => CDPglycerol + Diphosphate in the cytosol. glycerol-3-phosphate cytidylyltransferase (EC 2.7.7.39), encoded by Campylobacter_coli_BFR_CA_9557__.RAST.CDS.1440.
- Glycerol 3-phosphate + NAD+ <=> Dihydroxyacetone phosphate + H+ + NADH in the cytosol. Glycerol-3-Phosphate Dehydrogenase (NAD) (EC 1.1.1.94), encoded by Campylobacter_coli_BFR_CA_9557__.RAST.CDS.1488.
- Glycerol 3-phosphate + NADP+ => Dihydroxyacetone phosphate + H+ + NADPH in the cytosol. glycerol-3-phosphate dehydrogenase (NADP) (EC 1.1.1.94), encoded by Campylobacter_coli_BFR_CA_9557__.RAST.CDS.1488.
- CDP-1,2-dioctadecanoylglycerol + L-serine => CMP + H+ + phosphatidylserine (dioctadecanoyl, n-C18:0) in the cytosol. Phosphatidylserine syntase (n-C18:0) (EC 2.7.8.8), encoded by Campylobacter_coli_BFR_CA_9557__.RAST.CDS.1416.
- H+ + phosphatidylserine (dioctadecanoyl, n-C18:0) => CO2 + phosphatidylethanolamine (dioctadecanoyl, n-C18:0) in the cytosol. Phosphatidylserine decarboxylase (n-C18:0) (EC 4.1.1.65), encoded by Campylobacter_coli_BFR_CA_9557__.RAST.CDS.1126.
- 1,2-Diacyl-sn-glycerol (didodecanoyl, n-C12:0) + ATP => ADP + H+ + 1,2-didodecanoyl-sn-glycerol 3-phosphate in the cytosol. diacylglycerol kinase (n-C12:0) (EC 2.7.1.107), encoded by Campylobacter_coli_BFR_CA_9557__.RAST.CDS.570.
- 1,2-Diacyl-sn-glycerol (ditetradecanoyl, n-C14:0) + ATP => ADP + H+ + 1,2-ditetradecanoyl-sn-glycerol 3-phosphate in the cytosol. diacylglycerol kinase (n-C14:0) (EC 2.7.1.107), encoded by Campylobacter_coli_BFR_CA_9557__.RAST.CDS.570.
- 1,2-Diacyl-sn-glycerol (ditetradec-7-enoyl, n-C14:1) + ATP => ADP + H+ + 1,2-ditetradec-7-enoyl-sn-glycerol 3-phosphate in the cytosol. diacylglycerol kinase (n-C14:1) (EC 2.7.1.107), encoded by Campylobacter_coli_BFR_CA_9557__.RAST.CDS.570.
- 1,2-Diacyl-sn-glycerol (dihexadecanoyl, n-C16:0) + ATP => ADP + H+ + 1,2-dihexadecanoyl-sn-glycerol 3-phosphate in the cytosol. diacylglycerol kinase (n-C16:0) (EC 2.7.1.107), encoded by Campylobacter_coli_BFR_CA_9557__.RAST.CDS.570.
- 1,2-Diacyl-sn-glycerol (dihexadec-9-enoyl, n-C16:1) + ATP => ADP + H+ + 1,2-dihexadec-9-enoyl-sn-glycerol 3-phosphate in the cytosol. diacylglycerol kinase (n-C16:1) (EC 2.7.1.107), encoded by Campylobacter_coli_BFR_CA_9557__.RAST.CDS.570.
- 1,2-Diacyl-sn-glycerol (dioctadecanoyl, n-C18:0) + ATP => ADP + H+ + 1,2-dioctadecanoyl-sn-glycerol 3-phosphate in the cytosol. diacylglycerol kinase (n-C18:0) (EC 2.7.1.107), encoded by Campylobacter_coli_BFR_CA_9557__.RAST.CDS.570.
- 1,2-Diacyl-sn-glycerol (dioctadec-11-enoyl, n-C18:1) + ATP => ADP + H+ + 1,2-dioctadec-11-enoyl-sn-glycerol 3-phosphate in the cytosol. diacylglycerol kinase (n-C18:1) (EC 2.7.1.107), encoded by Campylobacter_coli_BFR_CA_9557__.RAST.CDS.570.
- 1,2-Dianteisoheptadecanoyl-sn-glycerol + ATP => ADP + H+ + 1,2-dianteisoheptadecanoyl-sn-glycerol 3-phosphate (14-methyl-hexadecanoyl, anteiso-C17) in the cytosol. anteisoheptadecanoyl-Diacylglycerol kinase (EC 2.7.1.107), encoded by Campylobacter_coli_BFR_CA_9557__.RAST.CDS.570.
- 1,2-Dianteisopentadecanoyl-sn-glycerol + ATP => ADP + H+ + 1,2-dianteisopentadecanoyl-sn-glycerol 3-phosphate (12-methyl-tetradecanoyl, anteiso-C15) in the cytosol. anteisopentadecanoyl-Diacylglycerol kinase (EC 2.7.1.107), encoded by Campylobacter_coli_BFR_CA_9557__.RAST.CDS.570.
- 1,2-Diisoheptadecanoyl-sn-glycerol + ATP => ADP + H+ + 1,2-diisoheptadecanoyl-sn-glycerol 3-phosphate (15-methyl-hexadecanoyl, iso-C17) in the cytosol. isoheptadecanoyl-Diacylglycerol kinase (EC 2.7.1.107), encoded by Campylobacter_coli_BFR_CA_9557__.RAST.CDS.570.
- 1,2-Diisohexadecanoyl-sn-glycerol + ATP => ADP + H+ + 1,2-diisohexadecanoyl-sn-glycerol 3-phosphate (14-methyl-pentadecanoyl, iso-C16) in the cytosol. isohexadecanoyl-Diacylglycerol kinase (EC 2.7.1.107), encoded by Campylobacter_coli_BFR_CA_9557__.RAST.CDS.570.
- 1,2-Diisopentadecanoyl-sn-glycerol + ATP => ADP + H+ + 1,2-diisopentadecanoyl-sn-glycerol 3-phosphate (13-methyl-tetradecanoyl, iso-C15) in the cytosol. isopentadecanoyl-Diacylglycerol kinase (EC 2.7.1.107), encoded by Campylobacter_coli_BFR_CA_9557__.RAST.CDS.570.
- 1,2-Diisotetradecanoyl-sn-glycerol + ATP => ADP + H+ + 1,2-diisotetradecanoyl-sn-glycerol 3-phosphate (12-methyl-tridecanoyl, iso-C14) in the cytosol. isotetradecanoyl-Diacylglycerol kinase (EC 2.7.1.107), encoded by Campylobacter_coli_BFR_CA_9557__.RAST.CDS.570.